A KEGG organism pathway
Organism: Nocardia wallacei (Prokaryotes > Bacteria > Actinomycetota > Nocardia)
Projected from a reference pathway through KEGG orthologs, so not all of it need apply to this organism.

Reactions
* Obtusifoliol => 4alpha-Methyl-5alpha-ergosta-8,14,24(28)-trien-3beta-ol. Obtusifoliol + 3 [Reduced NADPH---hemoprotein reductase] + 3 Oxygen <=> 4alpha-Methyl-5alpha-ergosta-8,14,24(28)-trien-3beta-ol + Formate + 3 [Oxidized NADPH---hemoprotein reductase] + 4 H2O (R05731, EC 1.14.14.154). Catalysed by sterol 14alpha-demethylase: NWFMUON74_28910.
* Lanosterol => 4,4-Dimethyl-5alpha-cholesta-8,14,24-trien-3beta-ol. Lanosterol + 3 [Reduced NADPH---hemoprotein reductase] + 3 Oxygen <=> 4,4-Dimethyl-5alpha-cholesta-8,14,24-trien-3beta-ol + Formate + 3 [Oxidized NADPH---hemoprotein reductase] + 4 H2O (R05640, EC 1.14.14.154). Catalysed by sterol 14alpha-demethylase: NWFMUON74_28910.
* Lanosterol => 4,4-Dimethyl-5alpha-cholesta-8,14,24-trien-3beta-ol. Lanosterol + 6 Reduced ferredoxin + 6 H+ + 3 Oxygen <=> 4,4-Dimethyl-5alpha-cholesta-8,14,24-trien-3beta-ol + Formate + 6 Oxidized ferredoxin + 4 H2O (R12323, EC 1.14.15.36). Catalysed by sterol 14alpha-demethylase: NWFMUON74_28910.

Name of this pathway: Steroid biosynthesis - Nocardia wallacei
KEGG pathway nwl00100
Class: Metabolism > Lipid metabolism
